Organism: Providencia rustigianii DSM 4541
Category: Metabolic
Propagated by homology from PW000817

Description
The biosynthesis of threonine starts with oxalacetic acid interacting with an L-glutamic acid through an aspartate aminotransferase resulting in a oxoglutaric acid and an L-aspartic acid. The latter compound is then phosphorylated by an ATP driven Aspartate kinase resulting in an a release of an ADP and an L-aspartyl-4-phosphate. L-aspartyl-4-phosphate then interacts with a hydrogen ion through an NADPH driven aspartate semialdehyde dehydrogenase resulting in the release of a phosphate, an NADP and a L-aspartate-semialdehyde. The latter compound interacts with a hydrogen ion through a NADPH driven aspartate kinase / homoserine dehydrogenase resulting in the release of an NADP and a L-homoserine. L-homoserine is phosphorylated through an ATP driven homoserine kinase resulting in the release of an ADP, a hydrogen ion and a O-phosphohomoserine. O-phosphohomoserine then interacts with a water molecule and threonine synthase resulting in the release of a phosphate and an L-threonine.

Reactions among these elements
1. L-Homoserine + Adenosine triphosphate => Adenosine diphosphate + Hydrogen Ion + O-Phosphohomoserine; enzyme: homoserine kinase, Homoserine kinase

Proteins
8-amino-7-oxononanoate synthase; Serine transporter; Aminotransferase; Fructose-bisphosphate aldolase; Homoserine kinase; S-(hydroxymethyl)glutathione dehydrogenase; Kinase

Genes in the diagram
bioF, sdaC, PROVRUST_07970, PROVRUST_07863, fbaA, PROVRUST_08270, thrB, PROVRUST_06882, PROVRUST_04986, srkA

Compounds and other labels in the diagram
a [protein]-(L-serine/L-threonine) ; a [protein]-(L-serine/L-threonine) phosphate; Acetyl-CoA; Adenosine diphosphate; Adenosine triphosphate; Aminomalonic acid; Calcium; Coenzyme A; Glycine; Hydrogen Ion; L-2-Amino-3-oxobutanoic acid; L-Aspartate-semialdehyde; L-Aspartic acid; L-Aspartyl-4-phosphate; L-Glutamic acid; L-Homoserine; L-Threonine; NAD; NADH; NAD  H+; NADP; NADPH; O-Phosphohomoserine; Oxalacetic acid; Oxoglutaric acid; Phosphate; Protein; Pyridoxal 5'-phosphate; Water; Zinc (II) ion

Pathway: Threonine Biosynthesis (PW685020)